One subsystem of EMBL GEMs Amantichitinum ursilacus IGB 41, a genome-scale metabolic model of Amantichitinum ursilacus IGB 41: 29 reactions and 20 genes.
The model file names no subsystems; reactions are grouped by the subsystem or pathway that their identifiers have in BiGG, VMH, KEGG or MetaCyc, so a group may be only a fragment of its pathway.

- 1,4-alpha-D-glucan [extracellular space] -> 1,4-alpha-D-glucan [periplasm]. 1,4-alpha-D-glucan transport via diffusion (extracellular to periplasm) irreversible (EC 2.4.1.161), encoded by WP_053937187.1.
- 3,4-Dihydroxybenzoate [extracellular space] <-> 3,4-Dihydroxybenzoate [periplasm]. 3,4DHBZt2, encoded by WP_053936151.1.
- 4-Hydroxybenzoate [extracellular space] <-> 4-Hydroxybenzoate [periplasm]. 4-Hydroxybenzoate transport (extracellular), encoded by WP_053935992.1 or WP_053938577.1.
- Benzoate [extracellular space] <-> Benzoate [periplasm]. Benzoate transport via diffusion (extracellular to periplasm), encoded by WP_053935992.1 or WP_053938577.1.
- Chromate [extracellular space] <-> Chromate [periplasm]. Cromate transport via diffusion (extracellular to periplasm), encoded by WP_053935992.1 or WP_053938577.1.
- Deoxyadenosine [extracellular space] <-> Deoxyadenosine [periplasm]. Deoxyadenosine transport via diffusion (extracellular to periplasm), no gene assigned.
- Deoxycytidine [extracellular space] <-> Deoxycytidine [periplasm]. Deoxycytidine transport via diffusion (extracellular to periplasm), no gene assigned.
- Dodecanoate (n-C12:0) [extracellular space] -> Dodecanoate (n-C12:0) [periplasm]. Fatty acid (dodecanoate) transport via facilitated irreversible diffusion (extracellular to periplasm), encoded by WP_053936558.1.
- Fe-enterobactin [extracellular space] + H+ [periplasm] -> H+ [cytosol] + Fe-enterobactin [periplasm]. Fe-enterobactin transport via ton system (extracellular), encoded by WP_053935762.1 and WP_053935763.1 and WP_053937256.1 and WP_053939741.1.
- Guanine [extracellular space] <-> Guanine [periplasm]. Guanine transport via diffusion (extracellular to periplasm), encoded by WP_053935992.1 or WP_053938577.1.
- Hexadecanoate (n-C16:0) [extracellular space] -> Hexadecanoate (n-C16:0) [periplasm]. Hexadecanoate transport via facilitated irreversible diffusion (extracellular to periplasm), encoded by WP_053936558.1.
- Hexadecenoate (n-C16:1) [extracellular space] -> Hexadecenoate (n-C16:1) [periplasm]. Hexadecenoate transport via facilitated irreversible diffusion (extracellular to periplasm), encoded by WP_053936558.1.
- 4-Hydroxyphenylacetate [extracellular space] <-> 4-Hydroxyphenylacetate [periplasm]. 4-hydroxyphenylacetate transport via diffusion (extracellular to periplasm), encoded by WP_053939114.1.
- KDO(2)-lipid IV(A) [periplasm] -> KDO(2)-lipid IV(A) [extracellular space]. KDO(2)-lipid IV A transport via vector (periplasm to extracellular), no gene assigned.
- Maltohexaose [extracellular space] -> Maltohexaose [periplasm]. Maltohexaose transport via diffusion (extracellular to periplasm) irreversible, encoded by WP_053937187.1.
- Maltopentaose [extracellular space] -> Maltopentaose [periplasm]. MaltopentaoseMaltotriose transport via diffusion (extracellular to periplasm) irreversible, encoded by WP_053937187.1.
- Maltose [extracellular space] -> Maltose [periplasm]. MaltoseMaltotriose transport via diffusion (extracellular to periplasm) irreversible, encoded by WP_053937187.1.
- Maltotriose [extracellular space] -> Maltotriose [periplasm]. Maltotriose transport via diffusion (extracellular to periplasm) irreversible, encoded by WP_053937187.1.
- Maltotetraose [extracellular space] -> Maltotetraose [periplasm]. MaltotetraoseMaltotriose transport via diffusion (extracellular to periplasm) irreversible, encoded by WP_053937187.1.
- Octadecanoate (n-C18:0) [extracellular space] -> Octadecanoate (n-C18:0) [periplasm]. Octadecanoate transport via facilitated irreversible diffusion (extracellular to periplasm), encoded by WP_053936558.1.
- Octadecenoate (n-C18:1) [extracellular space] -> Octadecenoate (n-C18:1) [periplasm]. Octadecenoate (n-C18:1) transport via facilitated irreversible diffusion (extracellular to periplasm), encoded by WP_053936558.1.
- H+ [periplasm] + Salmochelin-S4-Fe-III [extracellular space] -> H+ [cytosol] + Salmochelin-S4-Fe-III [periplasm]. Salmochelin S4 Fe III transport via ton system extracellular, encoded by (WP_053935762.1 and WP_053935763.1 and WP_053937256.1 and WP_053939741.1) or (WP_053935762.1 and WP_053935763.1 and WP_053938974.1 and WP_053939741.1) or (WP_053935762.1 and WP_053935763.1 and WP_053939741.1 and WP_083458857.1) or (WP_053936808.1 and WP_053937256.1 and WP_053938198.1 and WP_053939590.1).
- Toluene [extracellular space] <-> Toluene [periplasm]. Toluene  outer membrane porin transport, encoded by WP_053935992.1 or WP_053938577.1.
- Tetradecanoate (n-C14:0) [extracellular space] -> Tetradecanoate (n-C14:0) [periplasm]. Tetradecanoate transport via facilitated irreversible diffusion (extracellular to periplasm), encoded by WP_053936558.1.
- Tetradecenoate (n-C14:1) [extracellular space] -> Tetradecenoate (n-C14:1) [periplasm]. Tetradecenoate transport via facilitated irreversible diffusion (extracellular to periplasm), encoded by WP_053936558.1.
- Novobiocin [extracellular space] <-> Novobiocin [periplasm]. Novobiocin transport via diffusion (extracellular to periplasm), spontaneous (no gene).
- H+ [periplasm] + Novobiocin [periplasm] -> H+ [cytosol] + Novobiocin [extracellular space]. Novobiocin transport via TolC system, encoded by (WP_053936208.1 and WP_053938233.1 and WP_083458793.1) or (WP_053936208.1 and WP_053938250.1 and WP_083458793.1) or (WP_053938250.1 and WP_053938251.1 and WP_083458793.1).
- Rifampin [extracellular space] <-> Rifampin [periplasm]. Rifampin transport via diffusion (extracellular to periplasm), spontaneous (no gene).
- H+ [periplasm] + Rifampin [periplasm] -> H+ [cytosol] + Rifampin [extracellular space]. Rifampin transport via TolC system, encoded by (WP_053936208.1 and WP_053938233.1 and WP_083458793.1) or (WP_053936208.1 and WP_053938250.1 and WP_083458793.1) or (WP_053938250.1 and WP_053938251.1 and WP_083458793.1).

Genes: WP_053937187.1, WP_053936151.1, WP_053935992.1, WP_053938577.1, WP_053936558.1, WP_053935762.1, WP_053935763.1, WP_053937256.1, WP_053939741.1, WP_053939114.1, WP_053936208.1, WP_053938233.1, WP_083458793.1, WP_053938250.1, WP_053938251.1, WP_053938974.1, WP_083458857.1, WP_053936808.1, WP_053938198.1, WP_053939590.1

Subsystem: Transport, Outer Membrane